# adefovir pharmacokinetics pathway

Organism: Heterocephalus glaber
Source: Rat Genome Database Pathway Ontology annotations
Evidence codes: ISO sequence orthology

The pathway of processing - absorption, distribution, metabolism or elimination - of adefovir. Genetic variations can result in changes in the availability of the drug.

Genes annotated directly (3):
- LOC101723532 (nucleoside diphosphate kinase B): ISO from SMPDB
- Ak1 (adenylate kinase 1): ISO from SMPDB
- Ak2 (adenylate kinase 2): ISO from SMPDB

Identifier: PW:0001617
Parent terms: is a adefovir drug pathway
